Pathway: Alanine, aspartate and glutamate metabolism - Ottowia testudinis
KEGG pathway otd00250
Organism: Ottowia testudinis (Prokaryotes > Bacteria > Betaproteobacteria > Ottowia)
Derived from the reference map by orthology, which does not show that the pathway is active here.
Class: Metabolism > Amino acid metabolism

[GABA (gamma-Aminobutyrate) shunt (module M00027, partly present)]
(1) L-Glutamate => 4-Aminobutanoate. Reaction R00261. No gene is listed for this step.
(2) 4-Aminobutanoate <=> Succinate semialdehyde. 4-Aminobutanoate + 2-Oxoglutarate <=> Succinate semialdehyde + L-Glutamate (R01648, EC 2.6.1.19). Catalysed by 4-aminobutyrate aminotransferase: gabT (J1M35_03640); 5-aminovalerate/4-aminobutyrate aminotransferase: gabT (J1M35_01705).
(3) Succinate semialdehyde => Succinate. Succinate semialdehyde + NAD+ + H2O <=> Succinate + NADH + H+ (R00713, EC 1.2.1.16). Catalysed by succinate-semialdehyde dehydrogenase / glutarate-semialdehyde dehydrogenase: J1M35_02380, J1M35_16085. Alternatively: Succinate semialdehyde + NADP+ + H2O <=> Succinate + NADPH + H+ (R00714, EC 1.2.1.16, 1.2.1.79). Catalysed by succinate-semialdehyde dehydrogenase / glutarate-semialdehyde dehydrogenase: J1M35_02380, J1M35_16085.

[Further reactions]
L-Glutamate <=> Ammonia + 2-Oxoglutarate. L-Glutamate + NAD+ + H2O <=> 2-Oxoglutarate + Ammonia + NADH + H+ (R00243, EC 1.4.1.3). Catalysed by glutamate dehydrogenase (NAD(P)+): J1M35_00480.
L-Glutamate <=> Ammonia + 2-Oxoglutarate. L-Glutamate + NADP+ + H2O <=> 2-Oxoglutarate + Ammonia + NADPH + H+ (R00248, EC 1.4.1.13, 1.4.1.3, 1.4.1.4). Catalysed by glutamate dehydrogenase (NAD(P)+): J1M35_00480; glutamate dehydrogenase (NADP+): gdhA (J1M35_04015); glutamate synthase (NADPH) large chain: J1M35_03815; glutamate synthase (NADPH) small chain: J1M35_03825.
L-Glutamine + 2-Oxoglutarate => L-Glutamate. 2 L-Glutamate + NADP+ <=> L-Glutamine + 2-Oxoglutarate + NADPH + H+ (R00114, EC 1.4.1.13). Catalysed by glutamate synthase (NADPH) large chain: J1M35_03815; glutamate synthase (NADPH) small chain: J1M35_03825.
L-Glutamate => L-Glutamine. ATP + L-Glutamate + Ammonia <=> ADP + Orthophosphate + L-Glutamine (R00253, EC 6.3.1.2). Catalysed by glutamine synthetase: glnA (J1M35_08620).
L-Glutamine => Ammonia + L-Glutamate. L-Glutamine + H2O <=> L-Glutamate + Ammonia (R00256, EC 3.5.1.38, 6.3.5.5). Catalysed by carbamoyl-phosphate synthase large subunit: carB (J1M35_05980); carbamoyl-phosphate synthase small subunit: carA (J1M35_05960); glutamin-(asparagin-)ase: J1M35_06600.
L-Glutamine => Carbamoyl phosphate. 2 ATP + L-Glutamine + HCO3- + H2O <=> 2 ADP + Orthophosphate + L-Glutamate + Carbamoyl phosphate (R00575, EC 6.3.5.5). Catalysed by carbamoyl-phosphate synthase large subunit: carB; carbamoyl-phosphate synthase small subunit: carA.
L-Glutamine => D-Glucosamine 6-phosphate. L-Glutamine + D-Fructose 6-phosphate <=> L-Glutamate + D-Glucosamine 6-phosphate (R00768, EC 2.6.1.16). Catalysed by glutamine---fructose-6-phosphate transaminase (isomerizing): glmS (J1M35_17640).
L-Glutamine => 5-Phosphoribosylamine. 5-Phosphoribosylamine + Diphosphate + L-Glutamate <=> L-Glutamine + 5-Phospho-alpha-D-ribose 1-diphosphate + H2O (R01072, EC 2.4.2.14). Catalysed by amidophosphoribosyltransferase: purF (J1M35_16055).
(S)-1-Pyrroline-5-carboxylate <=> L-Glutamate. (S)-1-Pyrroline-5-carboxylate + NAD+ + 2 H2O <=> L-Glutamate + NADH + H+ (R00707, EC 1.2.1.88). Catalysed by RHH-type transcriptional regulator, proline utilization regulon repressor / proline dehydrogenase / delta 1-pyrroline-5-carboxylate dehydrogenase: J1M35_00970.
(S)-1-Pyrroline-5-carboxylate <=> L-Glutamate. (S)-1-Pyrroline-5-carboxylate + NADP+ + 2 H2O <=> L-Glutamate + NADPH + H+ (R00708, EC 1.2.1.88). Catalysed by RHH-type transcriptional regulator, proline utilization regulon repressor / proline dehydrogenase / delta 1-pyrroline-5-carboxylate dehydrogenase: J1M35_00970.
L-Alanine <=> Pyruvate. L-Alanine + 2-Oxoglutarate <=> Pyruvate + L-Glutamate (R00258, EC 2.6.1.2). Catalysed by alanine-synthesizing transaminase: J1M35_12695.
L-Asparagine => L-Aspartate. L-Asparagine + H2O <=> L-Aspartate + Ammonia (R00485, EC 3.5.1.1, 3.5.1.38). Catalysed by L-asparaginase: J1M35_06150; glutamin-(asparagin-)ase: J1M35_06600.
L-Aspartate <=> L-Asparagine. ATP + L-Aspartate + L-Glutamine + H2O <=> AMP + Diphosphate + L-Asparagine + L-Glutamate (R00578, EC 6.3.5.4). Catalysed by asparagine synthase (glutamine-hydrolysing): asnB (J1M35_13380).
L-Aspartate => N6-(1,2-Dicarboxyethyl)-AMP. GTP + IMP + L-Aspartate <=> GDP + Orthophosphate + N6-(1,2-Dicarboxyethyl)-AMP (R01135, EC 6.3.4.4). Catalysed by adenylosuccinate synthase: J1M35_15655.
N6-(1,2-Dicarboxyethyl)-AMP => Fumarate. N6-(1,2-Dicarboxyethyl)-AMP <=> Fumarate + AMP (R01083, EC 4.3.2.2). Catalysed by adenylosuccinate lyase: purB (J1M35_01100).
L-Aspartate => N-Carbamoyl-L-aspartate. Carbamoyl phosphate + L-Aspartate <=> Orthophosphate + N-Carbamoyl-L-aspartate (R01397, EC 2.1.3.2). Catalysed by aspartate carbamoyltransferase catalytic subunit: J1M35_04650.
L-Aspartate => N-(L-Arginino)succinate. ATP + L-Citrulline + L-Aspartate <=> AMP + Diphosphate + N-(L-Arginino)succinate (R01954, EC 6.3.4.5). Catalysed by argininosuccinate synthase: argG (J1M35_02360).
N-(L-Arginino)succinate => Fumarate. N-(L-Arginino)succinate <=> Fumarate + L-Arginine (R01086, EC 4.3.2.1). Catalysed by argininosuccinate lyase: argH (J1M35_12150).
